D-tagatose 6-phosphate degradation in Planifilum fulgidum

Class: Carbohydrate metabolism. Proteins placed by automatic annotation (unreviewed entries).

Sub-pathway: D-glyceraldehyde 3-phosphate and glycerone phosphate from D-tagatose 6-phosphate
Step 1 of 2: tagatose-6-phosphate kinase (EC 2.7.1.144). Genes: SAMN04488025_11041 (A0A1I2MYQ5), SAMN04488025_1466 (A0A1I2SSY1)
  D-tagatofuranose 6-phosphate + ATP = D-tagatofuranose 1,6-bisphosphate + ADP + H(+) [RHEA:12420]
